Lipoprotein biosynthesis (N-acyl transfer) in Cellulomonas flavigena DSM 20109

Class: Protein modification. Proteins placed by automatic annotation (unreviewed entries).

Member: apolipoprotein N-acyltransferase (EC 2.3.1.269). Genes: lnt (Cfla_1874, D5UEW1)
  N-terminal S-1,2-diacyl-sn-glyceryl-L-cysteinyl-[lipoprotein] + a glycerophospholipid = N-acyl-S-1,2-diacyl-sn-glyceryl-L-cysteinyl-[lipoprotein] + a 2-acyl-sn-glycero-3-phospholipid + H(+) [RHEA:48228]
